Organism: Clostridium cylindrosporum DSM 605. Proteins placed by automatic annotation (unreviewed entries).

Sub-pathway: protein N(6)-(lipoyl)lysine from lipoate
Step 1 of 2: lipoate--protein ligase (EC 6.3.1.20). Genes: lplJ (CLCY_2c03850, A0A0J8DBF2), lplJ (CLCY_1c03750, A0A0J8G012)
  L-lysyl-[lipoyl-carrier protein] + (R)-lipoate + ATP = N(6)-[(R)-lipoyl]-L-lysyl-[lipoyl-carrier protein] + AMP + diphosphate + H(+) [RHEA:49288]

Pathway: protein lipoylation via exogenous pathway (protein modification) in Clostridium cylindrosporum DSM 605.
